Propanoate metabolism - Oceanobacillus zhaokaii
KEGG pathway ocn00640
Organism: Oceanobacillus zhaokaii (Prokaryotes > Bacteria > Bacilli > Oceanobacillus)
Genes are placed on KEGG's reference pathway by orthology. The organism may not use every step.
Class: Metabolism > Carbohydrate metabolism

Reactions:
  Propanoyl-CoA <=> Propenoyl-CoA. Electron-transferring flavoprotein + Propanoyl-CoA <=> Reduced electron-transferring flavoprotein + Propenoyl-CoA (R04432, EC 1.3.8.1). Catalysed by butyryl-CoA dehydrogenase: CUC15_17670.
  3-Oxopropanoate => Acetyl-CoA. 3-Oxopropanoate + CoA + NAD+ <=> Acetyl-CoA + CO2 + NADH + H+ (R00705, EC 1.2.1.18, 1.2.1.27). Catalysed by malonate-semialdehyde dehydrogenase (acetylating) / methylmalonate-semialdehyde dehydrogenase: mmsA (CUC15_16835), mmsA (CUC15_19190).
  3-Oxopropanoate => Acetyl-CoA. 3-Oxopropanoate + CoA + NADP+ <=> Acetyl-CoA + CO2 + NADPH + H+ (R00706, EC 1.2.1.18). Catalysed by malonate-semialdehyde dehydrogenase (acetylating) / methylmalonate-semialdehyde dehydrogenase: mmsA.
  Oxaloacetate + Propanoyl-CoA <=> 2-Methylcitrate. 2-Methylcitrate + CoA <=> Propanoyl-CoA + Oxaloacetate + H2O (R00931, EC 2.3.3.5). Catalysed by 2-methylcitrate synthase: CUC15_12365.
  2-Methylcitrate => (Z)-But-2-ene-1,2,3-tricarboxylate. 2-Methylcitrate <=> (Z)-But-2-ene-1,2,3-tricarboxylate + H2O (R04424, EC 4.2.1.79). Catalysed by 2-methylcitrate dehydratase: prpD (CUC15_15400).
  (Z)-But-2-ene-1,2,3-tricarboxylate <=> (2S,3R)-3-Hydroxybutane-1,2,3-tricarboxylate. (2S,3R)-3-Hydroxybutane-1,2,3-tricarboxylate <=> (Z)-But-2-ene-1,2,3-tricarboxylate + H2O (R04425, EC 4.2.1.99). Catalysed by aconitate hydratase A / 2-methylisocitrate dehydratase: acnA (CUC15_09775).
  (2S,3R)-3-Hydroxybutane-1,2,3-tricarboxylate <=> Succinate. (2S,3R)-3-Hydroxybutane-1,2,3-tricarboxylate <=> Pyruvate + Succinate (R00409, EC 4.1.3.30). Catalysed by isocitrate/methylisocitrate lyase: CUC15_06460; methylisocitrate lyase: prpB (CUC15_15395).
  Propanoyl-CoA <=> Propionyladenylate. Propionyladenylate + CoA <=> AMP + Propanoyl-CoA (R00926, EC 6.2.1.1). Catalysed by acetyl-CoA synthetase: CUC15_00105, CUC15_15015, CUC15_15600.
  Propionyladenylate <=> Propanoate. ATP + Propanoate <=> Diphosphate + Propionyladenylate (R01354, EC 6.2.1.1). Catalysed by acetyl-CoA synthetase: CUC15_00105, CUC15_15015, CUC15_15600.
  Propanoyl phosphate <=> Propanoyl-CoA. Propanoyl-CoA + Orthophosphate <=> Propanoyl phosphate + CoA (R00921, EC 2.3.1.8). Catalysed by phosphate acetyltransferase: pta (CUC15_17730).
  Thiamin diphosphate + 2-Oxobutanoate => 2-(alpha-Hydroxypropyl)thiamine diphosphate. 2-Oxobutanoate + Thiamin diphosphate <=> 2-(alpha-Hydroxypropyl)thiamine diphosphate + CO2 (R10996, EC 1.2.4.4). Catalysed by 2-oxoisovalerate dehydrogenase E1 component subunit alpha: CUC15_10985; 2-oxoisovalerate dehydrogenase E1 component subunit beta: CUC15_10980.
  2-(alpha-Hydroxypropyl)thiamine diphosphate + Enzyme N6-(lipoyl)lysine <=> Enzyme N6-(S-propyldihydrolipoyl)lysine + Thiamin diphosphate (R10997, EC 1.2.4.4). Catalysed by 2-oxoisovalerate dehydrogenase E1 component subunit alpha: CUC15_10985; 2-oxoisovalerate dehydrogenase E1 component subunit beta: CUC15_10980.
  Enzyme N6-(S-propyldihydrolipoyl)lysine => Enzyme N6-(dihydrolipoyl)lysine + Propanoyl-CoA. Propanoyl-CoA + Enzyme N6-(dihydrolipoyl)lysine <=> CoA + Enzyme N6-(S-propyldihydrolipoyl)lysine (R10998, EC 2.3.1.168). Catalysed by 2-oxoisovalerate dehydrogenase E2 component (dihydrolipoyl transacylase): CUC15_10975.
  Enzyme N6-(dihydrolipoyl)lysine => Enzyme N6-(lipoyl)lysine. Enzyme N6-(dihydrolipoyl)lysine + NAD+ <=> Enzyme N6-(lipoyl)lysine + NADH + H+ (R07618, EC 1.8.1.4). Catalysed by dihydrolipoyl dehydrogenase: lpdA (CUC15_08495), lpdA (CUC15_10990).
  Propanoate <=> Propanoyl phosphate. ATP + Propanoate <=> ADP + Propanoyl phosphate (R01353, EC 2.7.2.1). Catalysed by acetate kinase: CUC15_12570.
  Propenoyl-CoA => Propanoyl-CoA. Propanoyl-CoA + NADP+ <=> Propenoyl-CoA + NADPH + H+ (R00919, EC 1.3.1.-). Catalysed by acrylyl-CoA reductase (NADPH): CUC15_10345.
  beta-Alanine <=> 3-Oxopropanoate. beta-Alanine + 2-Oxoglutarate <=> 3-Oxopropanoate + L-Glutamate (R00908, EC 2.6.1.19). Catalysed by 4-aminobutyrate aminotransferase: CUC15_16340; 4-aminobutyrate aminotransferase / (S)-3-amino-2-methylpropionate transaminase / 5-aminovalerate transaminase: CUC15_15910.
  Acetyl-CoA => Malonyl-CoA. ATP + Acetyl-CoA + HCO3- <=> ADP + Orthophosphate + Malonyl-CoA (R00742, EC 6.4.1.2). Catalysed by acetyl-CoA carboxylase, biotin carboxylase subunit: accC (CUC15_11065), CUC15_15985; acetyl-CoA carboxylase carboxyl transferase subunit alpha: CUC15_12390; acetyl-CoA carboxylase carboxyl transferase subunit beta: CUC15_12395; acetyl-CoA carboxylase biotin carboxyl carrier protein: CUC15_09840, accB (CUC15_11070), CUC15_15990.
  (S)-Methylmalonate semialdehyde => Propanoyl-CoA. (S)-Methylmalonate semialdehyde + CoA + NAD+ <=> Propanoyl-CoA + CO2 + NADH + H+ (R00935, EC 1.2.1.27). Catalysed by malonate-semialdehyde dehydrogenase (acetylating) / methylmalonate-semialdehyde dehydrogenase: mmsA.
  Succinate <=> Succinyl-CoA. ATP + Succinate + CoA <=> ADP + Orthophosphate + Succinyl-CoA (R00405, EC 6.2.1.5). Catalysed by succinyl-CoA synthetase alpha subunit: CUC15_09105; succinyl-CoA synthetase beta subunit: CUC15_09100.
  2-Hydroxybutanoic acid <=> 2-Oxobutanoate. 2-Hydroxybutanoic acid + NAD+ <=> 2-Oxobutanoate + NADH + H+ (R01000, EC 1.1.1.27). Catalysed by L-lactate dehydrogenase: CUC15_18450.
  Glycerone phosphate => Methylglyoxal. Glycerone phosphate <=> Methylglyoxal + Orthophosphate (R01016, EC 4.2.3.3). Catalysed by methylglyoxal synthase: mgsA (CUC15_00875).

Compounds on the reference map, across all species:
Acetyl-CoA; Oxaloacetate; Succinate; Thiamin diphosphate; Malonyl-CoA; Succinyl-CoA; beta-Alanine; Propanoyl-CoA; 2-Oxobutanoate; Glycerone phosphate; Propanoate; (S)-Lactate; 3-Oxopropanoate; (S)-Lactaldehyde; Propanal; Acrylic acid; Methylglyoxal; Propane-1,2-diol; (S)-Methylmalonyl-CoA; Propynoate; Lactoyl-CoA; Propenoyl-CoA; 3-Hydroxypropanoate; (R)-Methylmalonyl-CoA; Methylmalonate; 2-Methylcitrate; beta-Alanyl-CoA; Propanoyl phosphate; (Z)-But-2-ene-1,2,3-tricarboxylate; (2S,3R)-3-Hydroxybutane-1,2,3-tricarboxylate; Hydroxyacetone; 3-Hydroxypropionyl-CoA; Propane-1-ol; Propionyladenylate; 2-Hydroxybutanoic acid; 3-Oxopropionyl-CoA; (S)-Methylmalonate semialdehyde; Enzyme N6-(lipoyl)lysine; Enzyme N6-(dihydrolipoyl)lysine; 2-(alpha-Hydroxypropyl)thiamine diphosphate; Enzyme N6-(S-propyldihydrolipoyl)lysine; 2-Methyl-trans-aconitate

Modules complete in this genome:
  Methylcitrate cycle (M00982)

Related pathways:
  Glycolysis / Gluconeogenesis; Citrate cycle (TCA cycle); Glycine, serine and threonine metabolism; Cysteine and methionine metabolism; Valine, leucine and isoleucine degradation; beta-Alanine metabolism; Pyruvate metabolism; C5-Branched dibasic acid metabolism; Pantothenate and CoA biosynthesis
